Organism: Streptomyces morookaense. Proteins placed by automatic annotation (unreviewed entries).

Member: apolipoprotein N-acyltransferase (EC 2.3.1.269). Genes: lnt (HG542_17230, A0A7Y7B5I7), lnt (HG542_20105, A0A7Y7B6X1)
  N-terminal S-1,2-diacyl-sn-glyceryl-L-cysteinyl-[lipoprotein] + a glycerophospholipid = N-acyl-S-1,2-diacyl-sn-glyceryl-L-cysteinyl-[lipoprotein] + a 2-acyl-sn-glycero-3-phospholipid + H(+) [RHEA:48228]

Pathway: lipoprotein biosynthesis (N-acyl transfer) (protein modification) in Streptomyces morookaense.
